GMP biosynthesis in Kushneria konosiri

Class: Purine metabolism. Proteins placed by automatic annotation (unreviewed entries).

Sub-pathway: GMP from XMP (L-Gln route)
Step 1 of 1: GMP synthase (glutamine-hydrolyzing) (EC 6.3.5.2). Genes: guaA (B9G99_11115, A0A2Z2HCW0)
  XMP + L-glutamine + ATP + H2O = GMP + L-glutamate + AMP + diphosphate + 2 H(+) [RHEA:11680]
